Angiogenesis
Organism: Sus scrofa. WikiPathways WP1539.
This pathway was inferred from Homo sapiens pathway WP1539.gpml (WP1539_r140885) with a 100.0% conversion rate.
Classified as: signaling pathway pertinent to development; regulatory pathway

This pathway is a concise and simplified version of the basic proteins involved in angiogenesis. The proces is regulated by hyopoxia, which results in the transcription of eg. VEGF1, FGF2, PDGFbeta, MMP9, MMP2 and Ang1. These proteins bind to their receptors and by doing this they initiate different pathways that result in vessel formation.

Proteins on this pathway have targeted assays available via the CPTAC Assay Portal.

Interactions (the order is not curated; it follows the arrows of the diagram):
1. Hypoxia -> HIF1A
2. HIF1A -> (ARNT, CREBBP, HIF1A) (dashed line)
3. (ANGPT1, PDGFB, VEGFA, MMP9, FGF2) -> MMP9 (dashed line)
4. (ANGPT1, PDGFB, VEGFA, MMP9, FGF2) -> PDGFB (dashed line)
5. (ANGPT1, PDGFB, VEGFA, MMP9, FGF2) -> VEGFA (dashed line)
6. (ANGPT1, PDGFB, VEGFA, MMP9, FGF2) -> FGF2 (dashed line)
7. (ANGPT1, PDGFB, VEGFA, MMP9, FGF2) -> ANGPT1 (dashed line)
8. MMP9 -> EPC mobilization Basement membrane degradation
9. PDGFB is linked to PDGFRA
10. PDGFRA -> Stabilization of newly formed vessels Cell growth and division Attraction of pericytes and SMCs
11. VEGFA is linked to KDR
12. VEGFA is linked to FLT1
13. FGF2 is linked to FGFR2
14. ANGPT1 is linked to TEK
15. TEK cleaves TEK (catalysed by (PIK3CA, SMAD1, PLCG1, MAPK14, PTK2, SRC))
16. TEK -| ANGPT1
17. TIMP3 -| MMP9
18. TIMP2 -| MMP9
19. (TEK, FLT1, KDR, FGFR2) -> (PIK3CA, SMAD1, PLCG1, MAPK14, PTK2, SRC)
20. PTK2 -> Migration
21. SMAD1 -> Migration
22. MAPK14 -> Migration
23. PLCG1 -> MAPK1
24. MAPK1 -> Proliferation
25. PIK3CA -> AKT1
26. AKT1 -> NOS3
27. AKT1 -> Survival
28. NOS3 -> Vascular permeability
29. SRC -> NOS3
30. SRC -> Migration

Genes and proteins (24): MAPK1, ARNT, PIK3CA, TEK, NOS3, ANGPT1, SMAD1, PLCG1, MMP9, FGF2, CREBBP, PDGFB, MAPK14, PTK2, TIMP3, PDGFRA, VEGFA, HIF1A, TIMP2, SRC, FLT1, KDR, FGFR2, AKT1

Diagram labels: Target genes; Cytoplasm; Nucleus; HRE; DNA; Extracellular; Vessel stabilization; Vascular budding through EPC recruition; Upregulation proteases Cell replication Capillary tubule formation Proliferation and differentiation of ECs, SMCs and fibroblasts
Literature for components:
- PIK3CA: PMID 18791498
- TEK: PMID 12539168, 18791498, 9560344
- MMP9: PMID 12831062, 17395877, 11025665
- FGF2: PMID 12539168, 15544030, 7681362, 11397779
- PDGFB: PMID 20045007, 20033380
- ANGPT1: PMID 12539168, 18791498, 9560344
- TIMP3: PMID 12831062, 17395877, 11025665
- PDGFRA: PMID 20045007, 20033380
- VEGFA: PMID 12539168, 15778410
- HIF1A: PMID 11025665
- TIMP2: PMID 12831062, 17395877, 11025665
- FLT1: PMID 12539168, 15778410
- KDR: PMID 12539168, 15778410
- MMP9: PMID 11025665, 12831062, 17395877
- FGFR2: PMID 12539168, 15544030, 7681362, 11397779
References:
- Millauer B et al. (1993) High affinity VEGF binding and developmental expression suggest Flk-1 as a major regulator of vasculogenesis and angiogenesis. Cell. PMID 7681362
- Koblizek TI et al. (1998) Angiopoietin-1 induces sprouting angiogenesis in vitro. Curr Biol. PMID 9560344
- Madeddu P (2005) Therapeutic angiogenesis and vasculogenesis for tissue regeneration. Exp Physiol. PMID 15778410
- Novotny NM et al. (2009) Angiopoietin-1 in the treatment of ischemia and sepsis. Shock. PMID 18791498
- Tomanek RJ et al. (2004) Growth factor activation in myocardial vascularization: therapeutic implications. Mol Cell Biochem. PMID 15544030
- Kutryk MJ et al. (2003) Angiogenesis of the heart. Microsc Res Tech. PMID 12539168
- Renault MA et al. (2007) The matrix revolutions: matrix metalloproteinase, vasculogenesis, and ischemic tissue repair. Circ Res. PMID 17395877
- Burbridge MF et al. (2002) The role of the matrix metalloproteinases during in vitro vessel formation. Angiogenesis. PMID 12831062
- (2008) Angiogenesis Pathway http://www.cst.neb.com/reference/pathway/Angiogenesis.html.
- Hellberg C et al. (2010) PDGF and vessel maturation. Recent Results Cancer Res. PMID 20033380
- Tomanek RJ et al. (2001) Vascular endothelial growth factor and basic fibroblast growth factor differentially modulate early postnatal coronary angiogenesis. Circ Res. PMID 11397779
- Bergers G et al. (2000) Matrix metalloproteinase-9 triggers the angiogenic switch during carcinogenesis. Nat Cell Biol. PMID 11025665
- Li J et al. (2010) Synergistic effects of FGF-2 and PDGF-BB on angiogenesis and muscle regeneration in rabbit hindlimb ischemia model. Microvasc Res. PMID 20045007